# Secondary metabolism > terpenoids > carotenoid biosynthesis > carotenes > phytoene synthase (PSY)

Organism: Allium sativum
Source: MapMan bin assignment (PLAZA 5.0)

Genes assigned to this bin (5):
- Asa0G00778
- Asa5G05878
- Asa6G00489
- Asa7G06937
- Asa7G06950

Identifier: 9.1.6.1.1
Parent bin: Secondary metabolism > terpenoids > carotenoid biosynthesis > carotenes
